Beta-carotene biosynthesis in Monilinia laxa

Class: Carotenoid biosynthesis. Proteins placed by automatic annotation (unreviewed entries).

Member: lycopene beta-cyclase (EC 5.5.1.19); 15-cis-phytoene synthase (EC 2.5.1.32). Genes: EYC80_010260 (A0A5N6JN75)
  gamma-carotene = all-trans-beta-carotene [RHEA:32239]
  all-trans-lycopene = gamma-carotene [RHEA:32219]
  2 (2E,6E,10E)-geranylgeranyl diphosphate = 15-cis-phytoene + 2 diphosphate [RHEA:34475]
